Organism: Candidatus Brocadia fulgida. Proteins placed by automatic annotation (unreviewed entries).

Sub-pathway: N(2)-acetyl-L-ornithine from L-glutamate
Step 1 of 4: amino-acid N-acetyltransferase (EC 2.3.1.1); glutamate N-acetyltransferase (EC 2.3.1.35). Genes: argJ (BROFUL_01800, A0A0M2UTU8)
  L-glutamate + acetyl-CoA = N-acetyl-L-glutamate + CoA + H(+) [RHEA:24292]
  N(2)-acetyl-L-ornithine + L-glutamate = N-acetyl-L-glutamate + L-ornithine [RHEA:15349]
Step 2 of 4: acetylglutamate kinase (EC 2.7.2.8). Genes: argB (BROFUL_00665, A0A0M2V1R3)
  N-acetyl-L-glutamate + ATP = N-acetyl-L-glutamyl 5-phosphate + ADP [RHEA:14629]
Step 3 of 4: N-acetyl-gamma-glutamyl-phosphate reductase (EC 1.2.1.38). Genes: argC (BROFUL_02802, A0A0M2UQW3)
  N-acetyl-L-glutamate 5-semialdehyde + phosphate + NADP(+) = N-acetyl-L-glutamyl 5-phosphate + NADPH + H(+) [RHEA:21588]
Step 4 of 4: acetylornithine transaminase (EC 2.6.1.11). Genes: argD (BROFUL_00664, A0A0M2UX39)
  N(2)-acetyl-L-ornithine + 2-oxoglutarate = N-acetyl-L-glutamate 5-semialdehyde + L-glutamate [RHEA:18049]

Sub-pathway: carbamoyl phosphate from bicarbonate
Step 1 of 1: carbamoyl-phosphate synthase (glutamine-hydrolyzing) (EC 6.3.5.5). Genes: carA (BROFUL_00110, A0A0M2V3A7)
  hydrogencarbonate + L-glutamine + 2 ATP + H2O = carbamoyl phosphate + L-glutamate + 2 ADP + phosphate + 2 H(+) [RHEA:18633]
  L-glutamine + H2O = L-glutamate + NH4(+) [RHEA:15889]
Step 1 of 1: carbamoyl-phosphate synthase (glutamine-hydrolyzing) (EC 6.3.5.5); carbamoyl-phosphate synthase (ammonia) (EC 6.3.4.16). Genes: carB (BROFUL_00112, A0A0M2V1Z7)
  hydrogencarbonate + L-glutamine + 2 ATP + H2O = carbamoyl phosphate + L-glutamate + 2 ADP + phosphate + 2 H(+) [RHEA:18633]
  hydrogencarbonate + NH4(+) + 2 ATP = carbamoyl phosphate + 2 ADP + phosphate + 2 H(+) [RHEA:18029]

Sub-pathway: L-arginine from L-ornithine and carbamoyl phosphate
Step 2 of 3: argininosuccinate synthase (EC 6.3.4.5). Genes: argG (BROFUL_00792, A0A0M2UX76)
  L-citrulline + L-aspartate + ATP = 2-(N(omega)-L-arginino)succinate + AMP + diphosphate + H(+) [RHEA:10932]
Step 3 of 3: argininosuccinate lyase (EC 4.3.2.1). Genes: argH (BROFUL_02861, A0A0M2URC6)
  2-(N(omega)-L-arginino)succinate = fumarate + L-arginine [RHEA:24020]

Pathway: L-arginine biosynthesis (amino-acid biosynthesis) in Candidatus Brocadia fulgida.
